Organism: Pan paniscus
Source: Rat Genome Database Pathway Ontology annotations
Evidence codes: ISO sequence orthology

Genes annotated directly: ISO from SMPDB (18):
- ALDH3A1 (aldehyde dehydrogenase 3 family member A1)
- DCT (dopachrome tautomerase)
- COMT (catechol-O-methyltransferase)
- HPD (4-hydroxyphenylpyruvate dioxygenase)
- FAH (fumarylacetoacetate hydrolase)
- DDC (dopa decarboxylase)
- PNMT (phenylethanolamine N-methyltransferase)
- HAAO (3-hydroxyanthranilate 3,4-dioxygenase)
- MAOA (monoamine oxidase A)
- LOC100971436 (alcohol dehydrogenase 1A)
- GSTZ1 (glutathione S-transferase zeta 1)
- MIF (macrophage migration inhibitory factor)
- TYR (tyrosinase)
- AOC1 (amine oxidase copper containing 1)
- HGD (homogentisate 1,2-dioxygenase)
- TAT (tyrosine aminotransferase)
- DBH
- GOT1 (glutamic-oxaloacetic transaminase 1)

Pathway: dopamine beta-hydroxylase deficiency pathway
A condition resulting from alterations in the pathways of norepinephrine and epinephrine biosynthesis due to defects in the dopamine beta-hydroxylase gene (DBH). DBH catalyzes the conversion of dopamine to norepinephrine, in turn the precursor to epinephrine.
Identifier: PW:0002208
Synonyms: dopamine beta hydroxylase deficiency pathway
Parent terms: is a autonomic nervous system disease pathway
